Inositol phosphate metabolism - Corynebacterium ureicelerivorans
KEGG pathway cuv00562
Organism: Corynebacterium ureicelerivorans (Prokaryotes > Bacteria > Actinomycetota > Corynebacterium)
The steps and any description are KEGG's general ones. This genome's genes are matched to them by orthology.
Class: Metabolism > Carbohydrate metabolism

Reactions:
  1D-myo-Inositol 3-phosphate => myo-Inositol. 1D-myo-Inositol 3-phosphate + H2O <=> myo-Inositol + Orthophosphate (R01187, EC 3.1.3.25). Catalysed by myo-inositol-1(or 4)-monophosphatase: CUREI_07710.
  Inositol 1-phosphate => myo-Inositol. Inositol 1-phosphate + H2O <=> myo-Inositol + Orthophosphate (R01185, EC 3.1.3.25). Catalysed by myo-inositol-1(or 4)-monophosphatase: CUREI_07710.
  Glycerone phosphate => D-Glyceraldehyde 3-phosphate. D-Glyceraldehyde 3-phosphate <=> Glycerone phosphate (R01015, EC 5.3.1.1). Catalysed by triosephosphate isomerase (TIM): CUREI_06435.
  1D-myo-Inositol 3-phosphate => 1-Phosphatidyl-1D-myo-inositol 3-phosphate. 1D-myo-Inositol 3-phosphate + CDP-diacylglycerol <=> 1-Phosphatidyl-1D-myo-inositol 3-phosphate + CMP (R13328, EC 2.7.8.-). Catalysed by phosphatidylinositol phosphate synthase: CUREI_06780.
  myo-Inositol 4-phosphate => myo-Inositol. myo-Inositol 4-phosphate + H2O <=> myo-Inositol + Orthophosphate (R01186, EC 3.1.3.25). Catalysed by myo-inositol-1(or 4)-monophosphatase: CUREI_07710.
